Organism: Cucumis sativus L.
Source: MapMan bin assignment (PLAZA 5.0)

Factor (1):
CsaV3_6G018450

Factor (1):
CsaV3_5G038340

Factor (1):
CsaV3_7G000370

MapMan bin: Photosynthesis > photophosphorylation > ATP synthase complex > assembly
Identifier: 1.1.9.3
Parent bin: Photosynthesis > photophosphorylation > ATP synthase complex
Child terms with annotated genes: Photosynthesis > photophosphorylation > ATP synthase complex > assembly > assembly factor (CGL160) (1); Photosynthesis > photophosphorylation > ATP synthase complex > assembly > assembly factor (BFA1) (1); Photosynthesis > photophosphorylation > ATP synthase complex > assembly > assembly factor (BFA3) (1)
